Organism: Nitrosomonas communis. Proteins placed by automatic annotation (unreviewed entries).

Member: 6-carboxytetrahydropterin synthase (EC 4.1.2.50). Genes: AAW31_10870 (A0A0F7KH65), SAMN05421863_103043 (A0A1I4R692)
  7,8-dihydroneopterin 3'-triphosphate + H2O = 6-carboxy-5,6,7,8-tetrahydropterin + triphosphate + acetaldehyde + 2 H(+) [RHEA:27966]
Member: 7-carboxy-7-deazaguanine synthase (EC 4.3.99.3). Genes: queE (AAW31_01400, A0A0F7KDE6), queE (SAMN05421863_105116, A0A1I4TIH0)
  6-carboxy-5,6,7,8-tetrahydropterin + H(+) = 7-carboxy-7-carbaguanine + NH4(+) [RHEA:27974]
Member: 7-cyano-7-deazaguanine synthase (EC 6.3.4.20). Genes: queC (AAW31_01395, A0A0F7KAZ2), queC (SAMN05421863_105117, A0A1I4TJ07)
  7-carboxy-7-carbaguanine + NH4(+) + 2 ATP = 7-cyano-7-carbaguanine + 2 AMP + 2 diphosphate + 2 H(+) [RHEA:27982]

Pathway: 7-cyano-7-deazaguanine biosynthesis (purine metabolism) in Nitrosomonas communis.
